16bestgem Pythium ultimum: NAD de novo biosynthesis I (from aspartate)
Organism: Globisporangium ultimum
6 reactions and 9 genes.

1. L-aspartate oxidase
   L-aspartate + dioxygen => H+ + 2-iminosuccinate + hydrogen peroxide  (cytosol)
   Genes: PYU1_T002824

2. quinolinate synthase
   2-iminosuccinate + glycerone phosphate => quinolinate + 2 H2O + phosphate  (cytosol)
   Genes: PYU1_T010788

3. Nicotinate-nucleotide:pyrophosphate phosphoribosyltransferase
   5-phospho-α-D-ribose 1-diphosphate + quinolinate + 2 H+ => β-nicotinate D-ribonucleotide + diphosphate + CO2  (cytosol)
   Genes: (PYU1_T012164) or (PYU1_T006073)

4. ATP:nicotinamide-nucleotide adenylyltransferase
   β-nicotinate D-ribonucleotide + ATP + H+ => nicotinate adenine dinucleotide + diphosphate  (cytosol)
   Genes: (PYU1_T013556) or (PYU1_T001915) or (PYU1_T012704)

5. Deamido-NAD+:L-glutamine amido-ligase (AMP-forming)
   ATP + nicotinate adenine dinucleotide + L-glutamine + H2O => H+ + L-glutamate + AMP + diphosphate + NAD+  (cytosol)
   Genes: PYU1_T005244 and PYU1_T012707

6. NAD+ synthase
   ammonium + ATP + nicotinate adenine dinucleotide => H+ + AMP + diphosphate + NAD+  (cytosol)
   Genes: PYU1_T005244 and PYU1_T012707